Ubiquinone and other terpenoid-quinone biosynthesis - Serratia bockelmannii K-L0007
KEGG pathway sboc00130
Organism: Serratia bockelmannii K-L0007
Projected from a reference pathway through KEGG orthologs, so not all of it need apply to this organism.
Only part of this genome's gene assignments is listed here.
Class: Metabolism > Metabolism of cofactors and vitamins

Ubiquinone (UQ), also called coenzyme Q, and plastoquinone (PQ) are electron carriers in oxidative phosphorylation and photosynthesis, respectively. The quinoid nucleus of ubiquinone is derived from the shikimate pathway; 4-hydroxybenzoate is directly formed from chorismate in bacteria, while it can be formed from either chorismate or tyrosine in yeast. The following biosynthesis of terpenoid moiety involves reactions of prenylation, decarboxylation, and three hydroxylations alternating with three methylations. The order of these reactions are somewhat different between bacteria and yeast. Phylloquinone (vitamin K1), menaquinone (vitamin K2), and tocopherol (vitamin E) are fat-soluble vitamins. Phylloquinone is a compound present in all photosynthetic plants serving as a cofactor for photosystem I-mediated electron transport. Menaquinone is an obligatory component of the electron-transfer pathway in bacteria.

## Ubiquinone biosynthesis, prokaryotes, chorismate (+ polyprenyl-PP) => ubiquinol (module M00117, partly present)
Step 1: Chorismate <=> 4-Hydroxybenzoate. Reaction R01302.
Step 2: 4-Hydroxybenzoate + all-trans-Polyprenyl diphosphate => 4-Hydroxy-3-polyprenylbenzoate. Reaction R05000.
Step 3: 4-Hydroxy-3-polyprenylbenzoate => 2-Polyprenylphenol. Reaction R04985.
Step 4: 2-Polyprenylphenol => 2-Polyprenyl-6-hydroxyphenol. 2-Polyprenylphenol + NADPH + H+ + Oxygen <=> 2-Polyprenyl-6-hydroxyphenol + NADP+ + H2O (R08768, EC 1.14.13.240). Catalysed by 2-polyprenylphenol 6-hydroxylase: ubiI (ACSJLU_004071).
Step 5: 2-Polyprenyl-6-hydroxyphenol => 2-Polyprenyl-6-methoxyphenol. 2-Polyprenyl-6-hydroxyphenol + S-Adenosyl-L-methionine <=> 2-Polyprenyl-6-methoxyphenol + S-Adenosyl-L-homocysteine (R08769, EC 2.1.1.222). Catalysed by 2-polyprenyl-6-hydroxyphenyl methylase / 3-demethylubiquinone-9 3-methyltransferase: ubiG (ACSJLU_003394).
Step 6: 2-Polyprenyl-6-methoxyphenol => 2-Methoxy-6-all-trans-polyprenyl-1,4-benzoquinol. 2-Polyprenyl-6-methoxyphenol + Oxygen <=> 2-Methoxy-6-all-trans-polyprenyl-1,4-benzoquinol + H2O (R12658, EC 1.14.13.-). Catalysed by 2-octaprenyl-6-methoxyphenol hydroxylase: ubiH (ACSJLU_004072).
Step 7: 2-Methoxy-6-all-trans-polyprenyl-1,4-benzoquinol => 5-Methoxy-2-methyl-3-(all-trans-polyprenyl)benzene-1,4-diol. Reaction R09737.
Step 8: 5-Methoxy-2-methyl-3-(all-trans-polyprenyl)benzene-1,4-diol => 3-Demethylubiquinol. 5-Methoxy-2-methyl-3-(all-trans-polyprenyl)benzene-1,4-diol + Reduced acceptor + Oxygen <=> 3-Demethylubiquinol + Acceptor + H2O (R12067, EC 1.14.99.60). Catalysed by 3-demethoxyubiquinol 3-hydroxylase: ubiF (ACSJLU_001142).
Step 9: 3-Demethylubiquinol => Ubiquinol. S-Adenosyl-L-methionine + 3-Demethylubiquinol <=> S-Adenosyl-L-homocysteine + Ubiquinol (R12657, EC 2.1.1.64). Catalysed by 2-polyprenyl-6-hydroxyphenyl methylase / 3-demethylubiquinone-9 3-methyltransferase: ubiG.

## Further reactions
2-Succinylbenzoate => 2-Succinylbenzoyl-CoA. ATP + 2-Succinylbenzoate + CoA <=> AMP + Diphosphate + 2-Succinylbenzoyl-CoA (R04030, EC 6.2.1.26). Catalysed by o-succinylbenzoate---CoA ligase: menE (ACSJLU_003405).
1,4-Dihydroxy-2-naphthoyl-CoA => 1,4-Dihydroxy-2-naphthoate. 1,4-Dihydroxy-2-naphthoyl-CoA + H2O <=> 1,4-Dihydroxy-2-naphthoate + CoA (R07262, EC 3.1.2.28). Catalysed by 1,4-dihydroxy-2-naphthoyl-CoA hydrolase: menI (ACSJLU_002167).
Links 2-Polyprenyl-3-methyl-6-methoxy-1,4-benzoquinone and 2-Polyprenyl-3-methyl-5-hydroxy-6-methoxy-1,4-benzoquinone. 2-Polyprenyl-3-methyl-6-methoxy-1,4-benzoquinone + Reduced acceptor + Oxygen <=> 2-Polyprenyl-3-methyl-5-hydroxy-6-methoxy-1,4-benzoquinone + Acceptor + H2O (R08775, EC 1.14.13.-). Catalysed by 3-demethoxyubiquinol 3-hydroxylase: ubiF.
2-Polyprenyl-6-methoxyphenol + Oxygen <=> 2-Polyprenyl-6-methoxy-1,4-benzoquinone + H2O (R08773, EC 1.14.13.-). Catalysed by 2-octaprenyl-6-methoxyphenol hydroxylase: ubiH.
